Organism: Zymoseptoria tritici ST99CH_3D7. Proteins placed by automatic annotation (unreviewed entries).

Sub-pathway: acetoacetyl-CoA from succinyl-CoA
Step 1 of 1: 3-oxoacid CoA-transferase (EC 2.8.3.5). Genes: ZT3D7_G3851 (A0A1X7RNB8), ZT3D7_G7027 (A0A1X7RWQ3)
  a 3-oxo acid + succinyl-CoA = a 3-oxoacyl-CoA + succinate [RHEA:24564]

Pathway: succinyl-CoA degradation (ketone metabolism) in Zymoseptoria tritici ST99CH_3D7.
